Organism: Thalassotalea algicola. Proteins placed by automatic annotation (unreviewed entries).

Member: 3-deoxy-8-phosphooctulonate synthase (EC 2.5.1.55). Genes: kdsA (HII17_17235, A0A7Y0LEX9)
  D-arabinose 5-phosphate + phosphoenolpyruvate + H2O = 3-deoxy-alpha-D-manno-2-octulosonate-8-phosphate + phosphate [RHEA:14053]
Member: Kdo2-lipid IVA acyltransferase (EC 2.3.1.241). Genes: lpxL (HII17_11830, A0A7Y0LCX3)
  an alpha-Kdo-(2->4)-alpha-Kdo-(2->6)-lipid IVA + a fatty acyl-[ACP] = an alpha-Kdo-(2->4)-alpha-Kdo-(2->6)-(acyl)-lipid IVA + holo-[ACP] [RHEA:69396]

Pathway: lipopolysaccharide biosynthesis (bacterial outer membrane biogenesis) in Thalassotalea algicola.
